Lelliottia_amnigena_S28_bc28__testmultiplegenomes_RAST_fbamodel_SEED_model (TheMEMOLab/SalmonMicrobialGenomeAtlas_SMGA): Reactions with no subsystem (part 2 of 4)
Organism: Lelliottia amnigena
377 reactions and 307 genes.

- 2 H+ + Glycerol-3-phosphate + Palmitoyl-ACP => ACP + 1-hexadecanoyl-sn-glycerol 3-phosphate in the cytosol_0. glycerol-3-phosphate acyltransferase (C16:0) (EC 2.3.1.15), encoded by Lelliottia_amnigena_S28_bc28__testmultiplegenomes.RAST.CDS.2014 or Lelliottia_amnigena_S28_bc28__testmultiplegenomes.RAST.CDS.622.
- ATP + octanoate + ACP => PPi + AMP + H+ + Octanoyl-ACP in the cytosol_0. acyl-[acyl-carrier-protein] synthetase  (n-C8:0) (EC 6.2.1.20, 6.2.1.47), encoded by Lelliottia_amnigena_S28_bc28__testmultiplegenomes.RAST.CDS.3273 or Lelliottia_amnigena_S28_bc28__testmultiplegenomes.RAST.CDS.3273.
- ATP + ddca + ACP => PPi + AMP + H+ + Dodecanoyl-ACP in the cytosol_0. laurate acyl carrier protein ligase (EC 6.2.1.20), encoded by Lelliottia_amnigena_S28_bc28__testmultiplegenomes.RAST.CDS.622 or Lelliottia_amnigena_S28_bc28__testmultiplegenomes.RAST.CDS.3273 or Lelliottia_amnigena_S28_bc28__testmultiplegenomes.RAST.CDS.3273.
- Glycerol-3-phosphate + Dodecanoyl-ACP => ACP + 1-dodecanoyl-sn-glycerol 3-phosphate in the cytosol_0. glycerol-3-phosphate acyltransferase (C12:0) (EC 2.3.1.15), encoded by Lelliottia_amnigena_S28_bc28__testmultiplegenomes.RAST.CDS.2014 or Lelliottia_amnigena_S28_bc28__testmultiplegenomes.RAST.CDS.622.
- ATP + ACP + tetradecenoate => PPi + AMP + 2 H+ + Tetradecenoyl-ACP in the cytosol_0. acyl-[acyl-carrier-protein] synthetase  (n-C14:1) (EC 6.2.1.20), encoded by Lelliottia_amnigena_S28_bc28__testmultiplegenomes.RAST.CDS.622.
- 2 H+ + Glycerol-3-phosphate + Tetradecenoyl-ACP => ACP + 1-tetradec-7-enoyl-sn-glycerol 3-phosphate in the cytosol_0. glycerol-3-phosphate acyltransferase (C14:1) (EC 2.3.1.15), encoded by Lelliottia_amnigena_S28_bc28__testmultiplegenomes.RAST.CDS.2014 or Lelliottia_amnigena_S28_bc28__testmultiplegenomes.RAST.CDS.622.
- H2O + 1-tetradec-7-enoyl-sn-glycerol 3-phosphate => 2 H+ + Glycerol-3-phosphate + tetradecenoate in the cytosol_0. Lysophospholipase L1 (2-acylglycerophosphotidate, n-C14:1) (periplasm) (EC 3.1.1.5), encoded by Lelliottia_amnigena_S28_bc28__testmultiplegenomes.RAST.CDS.2510.
- Glycerol-3-phosphate + CDP-1,2-dihexadecanoylglycerol <=> CMP + Phosphatidylglycerophosphate dihexadecanoyl in the cytosol_0. Phosphatidylglycerol synthase (n-C16:0) (EC 2.7.8.5), encoded by Lelliottia_amnigena_S28_bc28__testmultiplegenomes.RAST.CDS.4197.
- H2O + Phosphatidylglycerophosphate dihexadecanoyl => Phosphate + H+ + Phosphatidylglycerol dihexadecanoyl in the cytosol_0. phosphatidylglycerol phosphate phosphatase (n-C16:0) (EC 3.1.3.27), encoded by Lelliottia_amnigena_S28_bc28__testmultiplegenomes.RAST.CDS.4525.
- applipoprotein + Phosphatidylglycerol dihexadecanoyl <=> H+ + Lipoprotein + 2-Acyl-sn-glycero-3-phosphoglycerol hexadecanoyl in the cytosol_0. apolipoprotein N-acyltransferase (phosphatidylglycerol, periplasm), encoded by Lelliottia_amnigena_S28_bc28__testmultiplegenomes.RAST.CDS.1062.
- applipoprotein + phosphatidylethanolamine dihexadecanoyl <=> H+ + Lipoprotein + 2-Acyl-sn-glycero-3-phosphoethanolamine (n-C16:0) in the cytosol_0. apolipoprotein N-acyltransferase (phosphatidylethanolamine, periplasm), encoded by Lelliottia_amnigena_S28_bc28__testmultiplegenomes.RAST.CDS.1062.
- ATP + Palmitate + 2-Acyl-sn-glycero-3-phosphoethanolamine (n-C16:0) => PPi + AMP + H+ + phosphatidylethanolamine dihexadecanoyl in the cytosol_0. 2-acyl-glycerophospho-ethanolamine acyltransferase (n-C16:0) (EC 2.3.1.40), encoded by Lelliottia_amnigena_S28_bc28__testmultiplegenomes.RAST.CDS.3273 or Lelliottia_amnigena_S28_bc28__testmultiplegenomes.RAST.CDS.3273.
- ATP + Palmitate + 2-Acyl-sn-glycero-3-phosphoglycerol hexadecanoyl => PPi + AMP + H+ + Phosphatidylglycerol dihexadecanoyl in the cytosol_0. 2-acyl-glycerophospho-glycerol acyltransferase (n-C16:0) (EC 2.3.1.40), encoded by Lelliottia_amnigena_S28_bc28__testmultiplegenomes.RAST.CDS.3273 or Lelliottia_amnigena_S28_bc28__testmultiplegenomes.RAST.CDS.3273.
- H2O + 2-Acyl-sn-glycero-3-phosphoglycerol hexadecanoyl <=> H+ + Palmitate + Glycerophosphoglycerol in the cytosol_0. Lysophospholipase L2 (2-acylglycerophosphoglycerol, n-C16:0) (EC 3.1.1.5), encoded by Lelliottia_amnigena_S28_bc28__testmultiplegenomes.RAST.CDS.2510.
- H2O + 2-hexadecanoyl-sn-glycerol 3-phosphate <=> 2 H+ + Glycerol-3-phosphate + Palmitate in the cytosol_0. Lysophospholipase L2 (2-acylglycerophosphotidate, n-C16:0) (EC 3.1.1.5), encoded by Lelliottia_amnigena_S28_bc28__testmultiplegenomes.RAST.CDS.2510.
- Glycerol-3-phosphate + CDP-1,2-dioctadec-11-enoylglycerol <=> CMP + Phosphatidylglycerophosphate dioctadec-11-enoyl in the cytosol_0. Phosphatidylglycerol synthase (n-C18:1) (EC 2.7.8.5), encoded by Lelliottia_amnigena_S28_bc28__testmultiplegenomes.RAST.CDS.4197.
- H2O + Phosphatidylglycerophosphate dioctadec-11-enoyl => Phosphate + H+ + Phosphatidylglycerol dioctadec-11-enoyl in the cytosol_0. phosphatidylglycerol phosphate phosphatase (n-C18:1) (EC 3.1.3.27), encoded by Lelliottia_amnigena_S28_bc28__testmultiplegenomes.RAST.CDS.4525.
- H2O + 2-octadecanoyl-sn-glycerol 3-phosphate <=> 2 H+ + Glycerol-3-phosphate + ocdca in the cytosol_0. Lysophospholipase L2 (2-acylglycerophosphotidate, n-C18:0) (EC 3.1.1.5), encoded by Lelliottia_amnigena_S28_bc28__testmultiplegenomes.RAST.CDS.2510.
- Glycerol-3-phosphate + fa3coa => CoA + 1-isopentadecanoyl-sn-glycerol 3-phosphate in the cytosol_0. isopentadecanoyl-glycerol-3-phosphate O-acyltransferase (EC 2.3.1.15), encoded by Lelliottia_amnigena_S28_bc28__testmultiplegenomes.RAST.CDS.2014.
- H2O + 1-octadecanoyl-sn-glycerol 3-phosphate <=> H+ + Glycerol-3-phosphate + ocdca in the cytosol_0. Lysophospholipase L1 (2-acylglycerophosphotidate, n-C18:0) (periplasm) (EC 3.1.1.5), encoded by Lelliottia_amnigena_S28_bc28__testmultiplegenomes.RAST.CDS.2510.
- Glycerol-3-phosphate + CDP-1,2-diisohexadecanoylglycerol <=> CMP + Diisohexadecanoylphosphatidylglycerophosphate in the cytosol_0. isohexadecanoyl-CDPdiacylglycerol:sn-glycerol-3-phosphate 3-phosphatidyltransferase (EC 2.7.8.5), encoded by Lelliottia_amnigena_S28_bc28__testmultiplegenomes.RAST.CDS.4197.
- H2O + Diisohexadecanoylphosphatidylglycerophosphate => Phosphate + H+ + Diisohexadecanoylphosphatidylglycerol in the cytosol_0. isohexadecanoyl-Phosphatidylglycerophosphate phosphohydrolase (EC 3.1.3.27), encoded by Lelliottia_amnigena_S28_bc28__testmultiplegenomes.RAST.CDS.4525.
- H2O + 2-hexadec-9-enoyl-sn-glycerol 3-phosphate <=> 2 H+ + Glycerol-3-phosphate + hexadecenoate in the cytosol_0. Lysophospholipase L2 (2-acylglycerophosphotidate, n-C16:1) (EC 3.1.1.5), encoded by Lelliottia_amnigena_S28_bc28__testmultiplegenomes.RAST.CDS.2510.
- Glycerol-3-phosphate + CDP-1,2-dioctadecanoylglycerol <=> CMP + Phosphatidylglycerophosphate dioctadecanoyl in the cytosol_0. Phosphatidylglycerol synthase (n-C18:0) (EC 2.7.8.5), encoded by Lelliottia_amnigena_S28_bc28__testmultiplegenomes.RAST.CDS.4197.
- H2O + Phosphatidylglycerophosphate dioctadecanoyl => Phosphate + H+ + Phosphatidylglycerol dioctadecanoyl in the cytosol_0. phosphatidylglycerol phosphate phosphatase (n-C18:0) (EC 3.1.3.27), encoded by Lelliottia_amnigena_S28_bc28__testmultiplegenomes.RAST.CDS.4525.
- 2 Phosphatidylglycerol dioctadecanoyl => Glycerol + Stearoylcardiolipin (B. subtilis) in the cytosol_0. stearoyl-cardiolipin synthase, encoded by unknown gene.
- Glycerol-3-phosphate + Myristoyl-ACP => ACP + 1-tetradecanoyl-sn-glycerol 3-phosphate in the cytosol_0. glycerol-3-phosphate acyltransferase (C14:0) (EC 2.3.1.15), encoded by Lelliottia_amnigena_S28_bc28__testmultiplegenomes.RAST.CDS.2014.
- H+ + Myristoyl-ACP + 1-tetradecanoyl-sn-glycerol 3-phosphate => ACP + 1,2-ditetradecanoyl-sn-glycerol 3-phosphate in the cytosol_0. 1-tetradecanoyl-sn-glycerol 3-phosphate O-acyltransferase (n-C14:0) (EC 2.3.1.51), encoded by Lelliottia_amnigena_S28_bc28__testmultiplegenomes.RAST.CDS.3080.
- CTP + 1,2-ditetradecanoyl-sn-glycerol 3-phosphate => PPi + H+ + CDP-1,2-ditetradecanoylglycerol in the cytosol_0. CDP-diacylglycerol synthetase (n-C14:0) (EC 2.7.7.41), encoded by Lelliottia_amnigena_S28_bc28__testmultiplegenomes.RAST.CDS.1489.
- L-Serine + CDP-1,2-ditetradecanoylglycerol => CMP + 2 H+ + phosphatidylserine ditetradecanoyl in the cytosol_0. Phosphatidylserine syntase (n-C14:0) (EC 2.7.8.8), encoded by Lelliottia_amnigena_S28_bc28__testmultiplegenomes.RAST.CDS.3551.
- 2 H+ + phosphatidylserine ditetradecanoyl => CO2 + phosphatidylethanolamine ditetradecanoyl in the cytosol_0. Phosphatidylserine decarboxylase (n-C14:0) (EC 4.1.1.65), encoded by Lelliottia_amnigena_S28_bc28__testmultiplegenomes.RAST.CDS.1899.
- H2O + CDP-1,2-ditetradecanoylglycerol => CMP + H+ + 1,2-ditetradecanoyl-sn-glycerol 3-phosphate in the cytosol_0. CDP-Diacylglycerol pyrophostatase (n-C14:0) (EC 3.6.1.26), encoded by Lelliottia_amnigena_S28_bc28__testmultiplegenomes.RAST.CDS.2419.
- Glycerol-3-phosphate + CDP-1,2-ditetradecanoylglycerol <=> CMP + Phosphatidylglycerophosphate ditetradecanoyl in the cytosol_0. Phosphatidylglycerol synthase (n-C14:0) (EC 2.7.8.5), encoded by Lelliottia_amnigena_S28_bc28__testmultiplegenomes.RAST.CDS.4197.
- H2O + Phosphatidylglycerophosphate ditetradecanoyl => Phosphate + H+ + Phosphatidylglycerol ditetradecanoyl in the cytosol_0. phosphatidylglycerol phosphate phosphatase (n-C14:0) (EC 3.1.3.27), encoded by Lelliottia_amnigena_S28_bc28__testmultiplegenomes.RAST.CDS.4525.
- H2O + 1-tetradecanoyl-sn-glycerol 3-phosphate <=> H+ + Glycerol-3-phosphate + Myristic acid in the cytosol_0. Lysophospholipase L1 (2-acylglycerophosphotidate, n-C14:0) (periplasm) (EC 3.1.1.5), encoded by Lelliottia_amnigena_S28_bc28__testmultiplegenomes.RAST.CDS.2510.
- Glycerol-3-phosphate + fa1coa => CoA + 1-isotetradecanoyl-sn-glycerol 3-phosphate in the cytosol_0. isotetradecanoyl-glycerol-3-phosphate O-acyltransferase (EC 2.3.1.15), encoded by Lelliottia_amnigena_S28_bc28__testmultiplegenomes.RAST.CDS.2014.
- Glycerol-3-phosphate + Myristoyl-CoA => CoA + 1-tetradecanoyl-sn-glycerol 3-phosphate in the cytosol_0. myristoyl-glycerol-3-phosphate O-acyltransferase (EC 2.3.1.15), encoded by Lelliottia_amnigena_S28_bc28__testmultiplegenomes.RAST.CDS.2014.
- 2 H+ + Glycerol-3-phosphate + Octadecenoyl-ACP => ACP + 1-octadec-11-enoyl-sn-glycerol 3-phosphate in the cytosol_0. glycerol-3-phosphate acyltransferase (C18:1) (EC 2.3.1.15), encoded by Lelliottia_amnigena_S28_bc28__testmultiplegenomes.RAST.CDS.2014.
- H+ + Octadecenoyl-ACP + 1-octadec-11-enoyl-sn-glycerol 3-phosphate => ACP + 1,2-dioctadec-11-enoyl-sn-glycerol 3-phosphate in the cytosol_0. 1-octadec-7-enoyl-sn-glycerol 3-phosphate O-acyltransferase (n-C18:1) (EC 2.3.1.51), encoded by Lelliottia_amnigena_S28_bc28__testmultiplegenomes.RAST.CDS.3080.
- ATP + 1,2-Diacyl-sn-glycerol dioctadec-11-enoyl <=> ADP + 1,2-dioctadec-11-enoyl-sn-glycerol 3-phosphate in the cytosol_0. diacylglycerol kinase (n-C18:1) (EC 2.7.1.107), encoded by Lelliottia_amnigena_S28_bc28__testmultiplegenomes.RAST.CDS.2013.
- CTP + 1,2-dioctadec-11-enoyl-sn-glycerol 3-phosphate => PPi + H+ + CDP-1,2-dioctadec-11-enoylglycerol in the cytosol_0. CDP-diacylglycerol synthetase (n-C18:1) (EC 2.7.7.41), encoded by Lelliottia_amnigena_S28_bc28__testmultiplegenomes.RAST.CDS.1489.
- H2O + CDP-1,2-dioctadec-11-enoylglycerol => CMP + H+ + 1,2-dioctadec-11-enoyl-sn-glycerol 3-phosphate in the cytosol_0. CDP-Diacylglycerol pyrophostatase (n-C18:1) (EC 3.6.1.26), encoded by Lelliottia_amnigena_S28_bc28__testmultiplegenomes.RAST.CDS.2419.
- L-Serine + CDP-1,2-dioctadec-11-enoylglycerol => CMP + 2 H+ + phosphatidylserine dioctadec-11-enoyl in the cytosol_0. Phosphatidylserine syntase (n-C18:1) (EC 2.7.8.8), encoded by Lelliottia_amnigena_S28_bc28__testmultiplegenomes.RAST.CDS.3551.
- 2 H+ + phosphatidylserine dioctadec-11-enoyl => CO2 + phosphatidylethanolamine dioctadec-11-enoyl in the cytosol_0. Phosphatidylserine decarboxylase (n-C18:1) (EC 4.1.1.65), encoded by Lelliottia_amnigena_S28_bc28__testmultiplegenomes.RAST.CDS.1899.
- Glycerol-3-phosphate + CDP-1,2-ditetradec-7-enoylglycerol <=> CMP + Phosphatidylglycerophosphate ditetradec-7-enoyl in the cytosol_0. Phosphatidylglycerol synthase (n-C14:1) (EC 2.7.8.5), encoded by Lelliottia_amnigena_S28_bc28__testmultiplegenomes.RAST.CDS.4197.
- H2O + Phosphatidylglycerophosphate ditetradec-7-enoyl => Phosphate + H+ + Phosphatidylglycerol ditetradec-7-enoyl in the cytosol_0. phosphatidylglycerol phosphate phosphatase (n-C14:1) (EC 3.1.3.27), encoded by Lelliottia_amnigena_S28_bc28__testmultiplegenomes.RAST.CDS.4525.
- H2O + 2-tetradecanoyl-sn-glycerol 3-phosphate <=> 2 H+ + Glycerol-3-phosphate + Myristic acid in the cytosol_0. Lysophospholipase L2 (2-acylglycerophosphotidate, n-C14:0) (EC 3.1.1.5), encoded by Lelliottia_amnigena_S28_bc28__testmultiplegenomes.RAST.CDS.2510.
- H2O + Glycerophosphoserine <=> L-Serine + H+ + Glycerol-3-phosphate in the cytosol_0. Glycerophosphodiester phosphodiesterase (Glycerophosphoserine) (EC 3.1.4.46), encoded by Lelliottia_amnigena_S28_bc28__testmultiplegenomes.RAST.CDS.2646.
- L-Serine + CDP-1,2-diisohexadecanoylglycerol => CMP + 2 H+ + Diisohexadecanoylphosphatidylserine in the cytosol_0. isohexadecanoyl-CDPdiacylglycerol-serine O-phosphatidyltransferase (EC 2.7.8.8), encoded by Lelliottia_amnigena_S28_bc28__testmultiplegenomes.RAST.CDS.3551.
- 2 H+ + Diisohexadecanoylphosphatidylserine => CO2 + Diisohexadecanoylphosphatidylethanolamine in the cytosol_0. isohexadecanoyl-phosphatidylserine decarboxylase (EC 4.1.1.65), encoded by Lelliottia_amnigena_S28_bc28__testmultiplegenomes.RAST.CDS.1899.
- L-Serine + CDP-1,2-diisotetradecanoylglycerol => CMP + 2 H+ + Diisotetradecanoylphosphatidylserine in the cytosol_0. isotetradecanoyl-CDPdiacylglycerol-serine O-phosphatidyltransferase (EC 2.7.8.8), encoded by Lelliottia_amnigena_S28_bc28__testmultiplegenomes.RAST.CDS.3551.
- 2 H+ + Diisotetradecanoylphosphatidylserine => CO2 + Diisotetradecanoylphosphatidylethanolamine in the cytosol_0. isotetradecanoyl-phosphatidylserine decarboxylase (EC 4.1.1.65), encoded by Lelliottia_amnigena_S28_bc28__testmultiplegenomes.RAST.CDS.1899.
- L-Serine + Homocysteine <=> H2O + Cystathionine in the cytosol_0. L-Serine hydro-lyase (adding homocysteine) (EC 4.2.1.22), encoded by Lelliottia_amnigena_S28_bc28__testmultiplegenomes.RAST.CDS.410.
- H2O + Cystathionine => NH3 + Pyruvate + Homocysteine in the cytosol_0. Cystathionine L-homocysteine-lyase (deaminating) (EC 4.4.1.8), encoded by Lelliottia_amnigena_S28_bc28__testmultiplegenomes.RAST.CDS.3087.
- L-Serine + CDP-1,2-dihexadec-9-enoylglycerol => CMP + 2 H+ + phosphatidylserine dihexadec-9-enoyl in the cytosol_0. Phosphatidylserine syntase (n-C16:1) (EC 2.7.8.8), encoded by Lelliottia_amnigena_S28_bc28__testmultiplegenomes.RAST.CDS.3551.
- 2 H+ + phosphatidylserine dihexadec-9-enoyl => CO2 + phosphatidylethanolamine dihexadec-9enoyl in the cytosol_0. Phosphatidylserine decarboxylase (n-C16:1) (EC 4.1.1.65), encoded by Lelliottia_amnigena_S28_bc28__testmultiplegenomes.RAST.CDS.1899.
- L-Serine + CDP-1,2-dianteisopentadecanoylglycerol => CMP + 2 H+ + Dianteisopentadecanoylphosphatidylserine in the cytosol_0. anteisopentadecanoyl-CDPdiacylglycerol-serine O-phosphatidyltransferase (EC 2.7.8.8), encoded by Lelliottia_amnigena_S28_bc28__testmultiplegenomes.RAST.CDS.3551.
- 2 H+ + Dianteisopentadecanoylphosphatidylserine => CO2 + Dianteisopentadecanoylphosphatidylethanolamine in the cytosol_0. anteisopentadecanoyl-phosphatidylserine decarboxylase (EC 4.1.1.65), encoded by Lelliottia_amnigena_S28_bc28__testmultiplegenomes.RAST.CDS.1899.
- L-Serine + CDP-1,2-dianteisoheptadecanoylglycerol => CMP + 2 H+ + Dianteisoheptadecanoylphosphatidylserine in the cytosol_0. anteisoheptadecanoyl-CDPdiacylglycerol-serine O-phosphatidyltransferase (EC 2.7.8.8), encoded by Lelliottia_amnigena_S28_bc28__testmultiplegenomes.RAST.CDS.3551.
- 2 H+ + Dianteisoheptadecanoylphosphatidylserine => CO2 + Dianteisoheptadecanoylphosphatidylethanolamine in the cytosol_0. anteisoheptadecanoyl-phosphatidylserine decarboxylase (EC 4.1.1.65), encoded by Lelliottia_amnigena_S28_bc28__testmultiplegenomes.RAST.CDS.1899.
- L-Serine + CDP-1,2-dioctadecanoylglycerol => CMP + 2 H+ + phosphatidylserine dioctadecanoyl in the cytosol_0. Phosphatidylserine syntase (n-C18:0) (EC 2.7.8.8), encoded by Lelliottia_amnigena_S28_bc28__testmultiplegenomes.RAST.CDS.3551.
- 2 H+ + phosphatidylserine dioctadecanoyl => CO2 + phosphatidylethanolamine dioctadecanoyl in the cytosol_0. Phosphatidylserine decarboxylase (n-C18:0) (EC 4.1.1.65), encoded by Lelliottia_amnigena_S28_bc28__testmultiplegenomes.RAST.CDS.1899.
- L-Serine + CDP-1,2-didodecanoylglycerol => CMP + 2 H+ + phosphatidylserine didodecanoyl in the cytosol_0. Phosphatidylserine syntase (n-C12:0) (EC 2.7.8.8), encoded by Lelliottia_amnigena_S28_bc28__testmultiplegenomes.RAST.CDS.3551.
- 2 H+ + phosphatidylserine didodecanoyl => CO2 + phosphatidylethanolamine didodecanoyl in the cytosol_0. Phosphatidylserine decarboxylase (n-C12:0) (EC 4.1.1.65), encoded by Lelliottia_amnigena_S28_bc28__testmultiplegenomes.RAST.CDS.1899.
- L-Serine + CDP-1,2-diisopentadecanoylglycerol => CMP + 2 H+ + Diisopentadecanoylphosphatidylserine in the cytosol_0. isopentadecanoyl-CDPdiacylglycerol-serine O-phosphatidyltransferase (EC 2.7.8.8), encoded by Lelliottia_amnigena_S28_bc28__testmultiplegenomes.RAST.CDS.3551.
- 2 H+ + Diisopentadecanoylphosphatidylserine => CO2 + Diisopentadecanoylphosphatidylethanolamine in the cytosol_0. isopentadecanoyl-phosphatidylserine decarboxylase (EC 4.1.1.65), encoded by Lelliottia_amnigena_S28_bc28__testmultiplegenomes.RAST.CDS.1899.
- L-Serine + CDP-1,2-diisoheptadecanoylglycerol => CMP + 2 H+ + Diisoheptadecanoylphosphatidylserine in the cytosol_0. isoheptadecanoyl-CDPdiacylglycerol-serine O-phosphatidyltransferase (EC 2.7.8.8), encoded by Lelliottia_amnigena_S28_bc28__testmultiplegenomes.RAST.CDS.3551.
- 2 H+ + Diisoheptadecanoylphosphatidylserine => CO2 + Diisoheptadecanoylphosphatidylethanolamine in the cytosol_0. isoheptadecanoyl-phosphatidylserine decarboxylase (EC 4.1.1.65), encoded by Lelliottia_amnigena_S28_bc28__testmultiplegenomes.RAST.CDS.1899.
- L-Serine + CDP-1,2-ditetradec-7-enoylglycerol => CMP + 2 H+ + phosphatidylserine ditetradec-7-enoyl in the cytosol_0. Phosphatidylserine syntase (n-C14:1) (EC 2.7.8.8), encoded by Lelliottia_amnigena_S28_bc28__testmultiplegenomes.RAST.CDS.3551.
- 2 H+ + phosphatidylserine ditetradec-7-enoyl => CO2 + phosphatidylethanolamine ditetradec-7-enoyl in the cytosol_0. Phosphatidylserine decarboxylase (n-C14:1) (EC 4.1.1.65), encoded by Lelliottia_amnigena_S28_bc28__testmultiplegenomes.RAST.CDS.1899.
- L-Serine + CDP-1,2-dihexadecanoylglycerol => CMP + 2 H+ + phosphatidylserine dihexadecanoyl in the cytosol_0. Phosphatidylserine syntase (n-C16:0) (EC 2.7.8.8), encoded by Lelliottia_amnigena_S28_bc28__testmultiplegenomes.RAST.CDS.3551.
- 2 H+ + phosphatidylserine dihexadecanoyl => CO2 + phosphatidylethanolamine dihexadecanoyl in the cytosol_0. Phosphatidylserine decarboxylase (n-C16:0) (EC 4.1.1.65), encoded by Lelliottia_amnigena_S28_bc28__testmultiplegenomes.RAST.CDS.1899.
- Glycerol-3-phosphate + fa12coa => CoA + 1-anteisoheptadecanoyl-sn-glycerol 3-phosphate in the cytosol_0. anteisoheptadecanoyl-glycerol-3-phosphate O-acyltransferase (EC 2.3.1.15), encoded by Lelliottia_amnigena_S28_bc28__testmultiplegenomes.RAST.CDS.2014.
- H+ + Glycerol-3-phosphate + Palmitoyl-CoA => CoA + 1-hexadecanoyl-sn-glycerol 3-phosphate in the cytosol_0. glycerol 3 phosphate acyl coa acyltransferase 16 0 (EC 2.3.1.15), encoded by Lelliottia_amnigena_S28_bc28__testmultiplegenomes.RAST.CDS.2014.
- Glycerol-3-phosphate + CDP-1,2-dianteisoheptadecanoylglycerol <=> CMP + Dianteisoheptadecanoylphosphatidylglycerophosphate in the cytosol_0. anteisoheptadecanoyl-CDPdiacylglycerol:sn-glycerol-3-phosphate 3-phosphatidyltransferase (EC 2.7.8.5), encoded by Lelliottia_amnigena_S28_bc28__testmultiplegenomes.RAST.CDS.4197.
- H2O + Dianteisoheptadecanoylphosphatidylglycerophosphate => Phosphate + H+ + Dianteisoheptadecanoylphosphatidylglycerol in the cytosol_0. anteisoheptadecanoyl-Phosphatidylglycerophosphate phosphohydrolase (EC 3.1.3.27), encoded by Lelliottia_amnigena_S28_bc28__testmultiplegenomes.RAST.CDS.4525.
- Glycerol-3-phosphate + CDP-1,2-diisoheptadecanoylglycerol <=> CMP + Diisoheptadecanoylphosphatidylglycerophosphate in the cytosol_0. isoheptadecanoyl-CDPdiacylglycerol:sn-glycerol-3-phosphate 3-phosphatidyltransferase (EC 2.7.8.5), encoded by Lelliottia_amnigena_S28_bc28__testmultiplegenomes.RAST.CDS.4197.
- H2O + Diisoheptadecanoylphosphatidylglycerophosphate => Phosphate + H+ + Diisoheptadecanoylphosphatidylglycerol in the cytosol_0. isoheptadecanoyl-Phosphatidylglycerophosphate phosphohydrolase (EC 3.1.3.27), encoded by Lelliottia_amnigena_S28_bc28__testmultiplegenomes.RAST.CDS.4525.
- H2O + 1-hexadec-9-enoyl-sn-glycerol 3-phosphate <=> 2 H+ + Glycerol-3-phosphate + hexadecenoate in the cytosol_0. Lysophospholipase L1 (2-acylglycerophosphotidate, n-C16:1) (periplasm) (EC 3.1.1.5), encoded by Lelliottia_amnigena_S28_bc28__testmultiplegenomes.RAST.CDS.2510.
- Glycerol-3-phosphate + CDP-1,2-diisotetradecanoylglycerol <=> CMP + Diisotetradecanoylphosphatidylglycerophosphate in the cytosol_0. isotetradecanoyl-CDPdiacylglycerol:sn-glycerol-3-phosphate 3-phosphatidyltransferase (EC 2.7.8.5), encoded by Lelliottia_amnigena_S28_bc28__testmultiplegenomes.RAST.CDS.4197.
- H2O + Diisotetradecanoylphosphatidylglycerophosphate => Phosphate + H+ + Diisotetradecanoylphosphatidylglycerol in the cytosol_0. isotetradecanoyl-Phosphatidylglycerophosphate phosphohydrolase (EC 3.1.3.27), encoded by Lelliottia_amnigena_S28_bc28__testmultiplegenomes.RAST.CDS.4525.
- Glycerol-3-phosphate + CDP-1,2-didodecanoylglycerol <=> CMP + Phosphatidylglycerophosphate didodecanoyl in the cytosol_0. Phosphatidylglycerol synthase (n-C12:0) (EC 2.7.8.5), encoded by Lelliottia_amnigena_S28_bc28__testmultiplegenomes.RAST.CDS.4197.
- H2O + Phosphatidylglycerophosphate didodecanoyl => Phosphate + H+ + Phosphatidylglycerol didodecanoyl in the cytosol_0. phosphatidylglycerol phosphate phosphatase (n-C14:0) (EC 3.1.3.27), encoded by Lelliottia_amnigena_S28_bc28__testmultiplegenomes.RAST.CDS.4525.
- Glycerol-3-phosphate + CDP-1,2-dihexadec-9-enoylglycerol <=> CMP + Phosphatidylglycerophosphate dihexadec-9-enoyl in the cytosol_0. Phosphatidylglycerol synthase (n-C16:1) (EC 2.7.8.5), encoded by Lelliottia_amnigena_S28_bc28__testmultiplegenomes.RAST.CDS.4197.
- H2O + Phosphatidylglycerophosphate dihexadec-9-enoyl => Phosphate + H+ + Phosphatidylglycerol dihexadec-9-enoyl in the cytosol_0. phosphatidylglycerol phosphate phosphatase (n-C16:1) (EC 3.1.3.27), encoded by Lelliottia_amnigena_S28_bc28__testmultiplegenomes.RAST.CDS.4525.
- H2O + 1-Acyl-sn-glycero-3-phosphoglycerol hexadec-9-enoyl <=> H+ + Glycerophosphoglycerol + hexadecenoate in the cytosol_0. Lysophospholipase L1 (2-acylglycerophosphoglycerol, n-C16:1) (periplasm) (EC 3.1.1.5), encoded by Lelliottia_amnigena_S28_bc28__testmultiplegenomes.RAST.CDS.2510.
- H2O + Glycerophosphoglycerol => H+ + Glycerol-3-phosphate + Glycerol in the cytosol_0. Glycerophosphodiester phosphodiesterase (Glycerophosphoglycerol) (EC 3.1.4.46), encoded by Lelliottia_amnigena_S28_bc28__testmultiplegenomes.RAST.CDS.2646.
- H2O + 2-Acyl-sn-glycero-3-phosphoglycerol dodecanoyl <=> H+ + ddca + Glycerophosphoglycerol in the cytosol_0. Lysophospholipase L2 (2-acylglycerophosphoglycerol, n-C12:0) (EC 3.1.1.5), encoded by Lelliottia_amnigena_S28_bc28__testmultiplegenomes.RAST.CDS.2510.
- H2O + 1-Acyl-sn-glycero-3-phosphoethanolamine dodecanoyl <=> H+ + Glycerophosphoethanolamine + ddca in the cytosol_0. Lysophospholipase L1 (2-acylglycerophosphoethanolamine, n-C12:0) (periplasm) (EC 3.1.1.5), encoded by Lelliottia_amnigena_S28_bc28__testmultiplegenomes.RAST.CDS.2510.
- H2O + 2-Acyl-sn-glycero-3-phosphoethanolamine octadec-11-enoyl <=> H+ + Glycerophosphoethanolamine + octadecenoate in the cytosol_0. Lysophospholipase L2 (2-acylglycerophosphoethanolamine, n-C18:1) (EC 3.1.1.5), encoded by Lelliottia_amnigena_S28_bc28__testmultiplegenomes.RAST.CDS.2510.
- H2O + 2-Acyl-sn-glycero-3-phosphoethanolamine (n-C18:0) <=> H+ + Glycerophosphoethanolamine + ocdca in the cytosol_0. Lysophospholipase L2 (2-acylglycerophosphoethanolamine, n-C18:0) (EC 3.1.1.5), encoded by Lelliottia_amnigena_S28_bc28__testmultiplegenomes.RAST.CDS.2510.
- H2O + 1-Acyl-sn-glycero-3-phosphoethanolamine tetradecanoyl <=> H+ + Glycerophosphoethanolamine + Myristic acid in the cytosol_0. Lysophospholipase L1 (2-acylglycerophosphoethanolamine, n-C14:0) (periplasm) (EC 3.1.1.5), encoded by Lelliottia_amnigena_S28_bc28__testmultiplegenomes.RAST.CDS.2510.
- H2O + 1-Acyl-sn-glycero-3-phosphoethanolamine hexadecanoyl <=> H+ + Palmitate + Glycerophosphoethanolamine in the cytosol_0. Lysophospholipase L1 (2-acylglycerophosphoethanolamine, n-C16:0) (periplasm) (EC 3.1.1.5), encoded by Lelliottia_amnigena_S28_bc28__testmultiplegenomes.RAST.CDS.2510.
- H2O + 1-Acyl-sn-glycero-3-phosphoglycerol hexadecanoyl <=> H+ + Palmitate + Glycerophosphoglycerol in the cytosol_0. Lysophospholipase L1 (2-acylglycerophosphoglycerol, n-C16:0) (periplasm) (EC 3.1.1.5), encoded by Lelliottia_amnigena_S28_bc28__testmultiplegenomes.RAST.CDS.2510.
- H2O + 1-Acyl-sn-glycero-3-phosphoglycerol octadecanoyl <=> H+ + ocdca + Glycerophosphoglycerol in the cytosol_0. Lysophospholipase L1 (2-acylglycerophosphoglycerol, n-C18:0) (periplasm) (EC 3.1.1.5), encoded by Lelliottia_amnigena_S28_bc28__testmultiplegenomes.RAST.CDS.2510.
- ATP + ocdca + 2-Acyl-sn-glycero-3-phosphoethanolamine (n-C18:0) => PPi + AMP + H+ + phosphatidylethanolamine dioctadecanoyl in the cytosol_0. 2-acyl-glycerophospho-ethanolamine acyltransferase (n-C18:0) (EC 2.3.1.40), encoded by Lelliottia_amnigena_S28_bc28__testmultiplegenomes.RAST.CDS.3273 or Lelliottia_amnigena_S28_bc28__testmultiplegenomes.RAST.CDS.3273.
- ATP + ocdca + 2-Acyl-sn-glycero-3-phosphoglycerol octadecanoyl => PPi + AMP + H+ + Phosphatidylglycerol dioctadecanoyl in the cytosol_0. 2-acyl-glycerophospho-glycerol acyltransferase (n-C18:0) (EC 2.3.1.40), encoded by Lelliottia_amnigena_S28_bc28__testmultiplegenomes.RAST.CDS.3273 or Lelliottia_amnigena_S28_bc28__testmultiplegenomes.RAST.CDS.3273.
- H2O + 1,2-dioctadecanoyl-sn-glycerol 3-phosphate <=> H+ + ocdca + 2-octadecanoyl-sn-glycerol 3-phosphate in the cytosol_0. Phospholipase A1 (phosphatidate, n-C18:0) (periplasm) (EC 3.1.1.32), encoded by Lelliottia_amnigena_S28_bc28__testmultiplegenomes.RAST.CDS.2506.
- H2O + 2-Acyl-sn-glycero-3-phosphoglycerol octadecanoyl <=> H+ + ocdca + Glycerophosphoglycerol in the cytosol_0. Lysophospholipase L2 (2-acylglycerophosphoglycerol, n-C18:0) (EC 3.1.1.5), encoded by Lelliottia_amnigena_S28_bc28__testmultiplegenomes.RAST.CDS.2510.
- H2O + 1-Acyl-sn-glycero-3-phosphoglycerol tetradec-7-enoyl <=> H+ + Glycerophosphoglycerol + tetradecenoate in the cytosol_0. Lysophospholipase L1 (2-acylglycerophosphoglycerol, n-C14:1) (periplasm) (EC 3.1.1.5), encoded by Lelliottia_amnigena_S28_bc28__testmultiplegenomes.RAST.CDS.2510.
- H2O + 2-Acyl-sn-glycero-3-phosphoglycerol tetradecanoyl <=> H+ + Glycerophosphoglycerol + Myristic acid in the cytosol_0. Lysophospholipase L2 (2-acylglycerophosphoglycerol, n-C14:0) (EC 3.1.1.5), encoded by Lelliottia_amnigena_S28_bc28__testmultiplegenomes.RAST.CDS.2510.
- H2O + 2-Acyl-sn-glycero-3-phosphoglycerol octadec-11-enoyl <=> H+ + Glycerophosphoglycerol + octadecenoate in the cytosol_0. Lysophospholipase L2 (2-acylglycerophosphoglycerol, n-C18:1) (EC 3.1.1.5), encoded by Lelliottia_amnigena_S28_bc28__testmultiplegenomes.RAST.CDS.2510.
- H2O + 1-Acyl-sn-glycero-3-phosphoglycerol dodecanoyl <=> H+ + ddca + Glycerophosphoglycerol in the cytosol_0. Lysophospholipase L1 (2-acylglycerophosphoglycerol, n-C12:0) (periplasm) (EC 3.1.1.5), encoded by Lelliottia_amnigena_S28_bc28__testmultiplegenomes.RAST.CDS.2510.
- H2O + 1-Acyl-sn-glycero-3-phosphoglycerol tetradecanoyl <=> H+ + Glycerophosphoglycerol + Myristic acid in the cytosol_0. Lysophospholipase L1 (2-acylglycerophosphoglycerol, n-C14:0) (periplasm) (EC 3.1.1.5), encoded by Lelliottia_amnigena_S28_bc28__testmultiplegenomes.RAST.CDS.2510.
- H2O + 1-Acyl-sn-glycero-3-phosphoglycerol octadec-11-enoyl <=> H+ + Glycerophosphoglycerol + octadecenoate in the cytosol_0. Lysophospholipase L1 (2-acylglycerophosphoglycerol, n-C18:1) (periplasm) (EC 3.1.1.5), encoded by Lelliottia_amnigena_S28_bc28__testmultiplegenomes.RAST.CDS.2510.
- H2O + 2-Acyl-sn-glycero-3-phosphoglycerol hexadec-9-enoyl <=> H+ + Glycerophosphoglycerol + hexadecenoate in the cytosol_0. Lysophospholipase L2 (2-acylglycerophosphoglycerol, n-C16:1) (EC 3.1.1.5), encoded by Lelliottia_amnigena_S28_bc28__testmultiplegenomes.RAST.CDS.2510.
- ATP + hexadecenoate + 2-Acyl-sn-glycero-3-phosphoglycerol hexadec-9-enoyl => PPi + AMP + H+ + Phosphatidylglycerol dihexadec-9-enoyl in the cytosol_0. 2-acyl-glycerophospho-glycerol acyltransferase (n-C16:1) (EC 2.3.1.40), encoded by Lelliottia_amnigena_S28_bc28__testmultiplegenomes.RAST.CDS.3273 or Lelliottia_amnigena_S28_bc28__testmultiplegenomes.RAST.CDS.3273.
- ATP + CoA + hexadecenoate => PPi + AMP + Hexadecenoyl-CoA in the cytosol_0. fatty-acid--CoA ligase (hexadecenoate), peroxisomal, encoded by Lelliottia_amnigena_S28_bc28__testmultiplegenomes.RAST.CDS.320 or Lelliottia_amnigena_S28_bc28__testmultiplegenomes.RAST.CDS.4333 or Lelliottia_amnigena_S28_bc28__testmultiplegenomes.RAST.CDS.321.
- H2O + 2-Acyl-sn-glycero-3-phosphoethanolamine hexadec-9-enoyl <=> H+ + Glycerophosphoethanolamine + hexadecenoate in the cytosol_0. Lysophospholipase L2 (2-acylglycerophosphoethanolamine, n-C16:1) (EC 3.1.1.5), encoded by Lelliottia_amnigena_S28_bc28__testmultiplegenomes.RAST.CDS.2510.
- H2O + 1-Acyl-sn-glycero-3-phosphoethanolamine tetradec-7-enoyl <=> H+ + Glycerophosphoethanolamine + tetradecenoate in the cytosol_0. Lysophospholipase L1 (2-acylglycerophosphoethanolamine, n-C14:1) (periplasm) (EC 3.1.1.5), encoded by Lelliottia_amnigena_S28_bc28__testmultiplegenomes.RAST.CDS.2510.
- ATP + tetradecenoate + 2-Acyl-sn-glycero-3-phosphoethanolamine tetradec-7-enoyl => PPi + AMP + H+ + phosphatidylethanolamine ditetradec-7-enoyl in the cytosol_0. 2-acyl-glycerophospho-ethanolamine acyltransferase (n-C14:1) (EC 2.3.1.40), encoded by Lelliottia_amnigena_S28_bc28__testmultiplegenomes.RAST.CDS.3273 or Lelliottia_amnigena_S28_bc28__testmultiplegenomes.RAST.CDS.3273.